One subsystem of EMBL GEMs Mycobacterium holsaticum M7, a genome-scale metabolic model of Mycobacterium holsaticum M7: 12 reactions and 9 genes.
The model file names no subsystems; reactions are grouped by the subsystem or pathway that their identifiers have in BiGG, VMH, KEGG or MetaCyc, so a group may be only a fragment of its pathway.

- O2 + Catechol => 2-Hydroxymuconate semialdehyde in the cytosol. Catechol 2 3 dioxygenase (EC 1.13.11.2), encoded by WP_069406054.1.
- H2O + 2-Hydroxymuconate semialdehyde => Formate + 2 H+ + 2-Oxopent-4-enoate in the cytosol. 2 hydroxymuconic semi aldehyde (EC 3.7.1.9), encoded by WP_069406765.1.
- H+ + NADH + O2 + P-methyltoluene => H2O + NAD+ + 4-methylbenzyl alcohol in the cytosol. Toluene monooxygenase  pWW0 (EC 1.14.13.-), encoded by WP_069406578.1 and WP_084223707.1.
- NAD+ + 4-methylbenzyl alcohol => H+ + NADH + P-methylbenzaldehyde in the cytosol. Benzyl alcohol dehydrogenase (EC 1.1.1.90), no gene assigned.
- H2O + NAD+ + P-methylbenzaldehyde => 2 H+ + NADH + P-toluate in the cytosol. Benzaldehyde dehydrogenase (EC 1.2.1.28, 1.2.1.3, 1.2.1.7), no gene assigned.
- H+ + NADH + O2 + P-toluate => NAD+ + Cis-1,2-Dihydroxy-4-methylcyclohexa-3,5-diene-1-carboxylate in the cytosol. Benzoate 1 2 dioxygenase (EC 1.14.12.-), encoded by WP_069406061.1 and WP_069406062.1.
- NAD+ + Cis-1,2-Dihydroxy-4-methylcyclohexa-3,5-diene-1-carboxylate => CO2 + NADH + 4-Methylcatechol in the cytosol. 1 2 dihydrodihydroxybenzoate dehydrogenase (EC 1.3.1.67), encoded by WP_069405008.1.
- O2 + 4-Methylcatechol => H+ + 2-Hydroxy-5-methyl-cis,cis-muconic semialdehyde in the cytosol. Catechol 2 3 dioxygenase (EC 1.13.11.2), encoded by WP_069406054.1.
- H2O + 2-Hydroxy-5-methyl-cis,cis-muconic semialdehyde => Formate + H+ + 2-Hydroxy-cis-hex-2,4-dienoate in the cytosol. 2 hydroxymuconic semi aldehyde  p xylene (EC 3.7.1.9), encoded by WP_069406765.1.
- H2O + 2-Hydroxy-cis-hex-2,4-dienoate => 4-Hydroxy-2-oxohexanoic acid in the cytosol. 2 oxopent 4 enoate hydratase p xylene (EC 4.2.1.132), encoded by WP_084223509.1.
- 4-Hydroxy-2-oxohexanoic acid => Propanal + Pyruvate in the cytosol. 4-hydroxy-2-oxopentanoate aldolase(p-xylene) (EC 4.1.3.43), encoded by WP_084223070.1.
- H+ + NADH + O2 + Toluene => H2O + NAD+ + Benzyl alcohol in the cytosol. Toluene monooxygenase  pWW0 (EC 1.14.13, 1.14.13.), encoded by WP_069406578.1 and WP_084223707.1.

Genes: WP_069406054.1, WP_069405008.1, WP_069406765.1, WP_084223070.1, WP_084223509.1, WP_069406061.1, WP_069406062.1, WP_069406578.1, WP_084223707.1

Subsystem: Aromatic Compounds Degradation, Toluene Pathway